One subsystem of AGORA2 Bacillus licheniformis ERR2230107, a genome-scale metabolic model of Bacillus licheniformis ERR2230107, version 2.01: 10 reactions and 9 genes.

1. acyl-carrier protein synthase, EC 2.7.8.7
   apoprotein + CoA => acyl carrier protein + H+ + adenosine 3,5-bismonophosphate(4-)  (cytosol)

2. 3-methyl-2-oxobutanoate hydroxymethyltransferase, EC 2.1.2.11
   3-methyl-2-oxobutanoate + H2O + 5,10-Methylenetetrahydrofolate => 2-Dehydropantoate + 5,6,7,8-Tetrahydrofolate  (cytosol)
   Genes: ERR2230107.contigs.RAST.CDS.3069

3. 2 dehydropantoate 2 reductase, EC 1.1.1.169
   2-Dehydropantoate + H+ + NADPH <=> NADP+ + (R)-Pantoate  (cytosol)
   Genes: ERR2230107.contigs.RAST.CDS.2581 or ERR2230107.contigs.RAST.CDS.4451

4. pantothenate synthase, EC 6.3.2.1
   beta-alanine + ATP + (R)-Pantoate => AMP + H+ + (R)-Pantothenate + Diphosphate  (cytosol)
   Genes: ERR2230107.contigs.RAST.CDS.3068

5. Pantothenate Kinase, EC 2.7.1.33
   ATP + (R)-Pantothenate => D-4-Phosphopantothenate + ADP + H+  (cytosol)
   Genes: ERR2230107.contigs.RAST.CDS.576 or ERR2230107.contigs.RAST.CDS.962

6. Phosphopantothenate-Cysteine Ligase, EC 6.3.2.-, 6.3.2.5
   D-4-Phosphopantothenate + ATP + L-cysteine => N-((R)-4-Phosphopantothenoyl)-L-cysteine + AMP + H+ + Diphosphate  (cytosol)
   Genes: ERR2230107.contigs.RAST.CDS.4514

7. Phosphopantothenoylcysteine Decarboxylase, EC 4.1.1.36
   N-((R)-4-Phosphopantothenoyl)-L-cysteine + H+ => CO2 + Pantetheine 4-phosphate  (cytosol)
   Genes: ERR2230107.contigs.RAST.CDS.4514 and ERR2230107.contigs.RAST.CDS.4514

8. Phosphopantetheine Adenylyltransferase (Ec 2.7.7.3)
   ATP + H+ + Pantetheine 4-phosphate => Dephospho-CoA + Diphosphate  (cytosol)
   Genes: ERR2230107.contigs.RAST.CDS.4443

9. Dephospho Coenzyme A Kinase, EC 2.7.1.24
   ATP + Dephospho-CoA => ADP + CoA + H+  (cytosol)
   Genes: ERR2230107.contigs.RAST.CDS.1248

10. (R)-4-Phosphopantothenate:L-Cysteine Ligase Ec:6.3.2.5
   D-4-Phosphopantothenate + CTP + L-cysteine => N-((R)-4-Phosphopantothenoyl)-L-cysteine + CMP + H+ + Diphosphate  (cytosol)
   Genes: ERR2230107.contigs.RAST.CDS.4514

Subsystem: CoA synthesis